Pathway: Carbapenem biosynthesis - Malaciobacter canalis
KEGG pathway acaa00332
Organism: Malaciobacter canalis (Prokaryotes > Bacteria > Campylobacterota > Malaciobacter)
Genes are placed on KEGG's reference pathway by orthology. The organism may not use every step.
Class: Metabolism > Biosynthesis of other secondary metabolites

Reactions
  L-Glutamate => L-Glutamyl 5-phosphate. ATP + L-Glutamate <=> ADP + L-Glutamyl 5-phosphate (R00239, EC 2.7.2.11). Catalysed by glutamate 5-kinase: proB (ACAN_2090).
  L-Glutamyl 5-phosphate => L-Glutamate 5-semialdehyde. L-Glutamate 5-semialdehyde + Orthophosphate + NADP+ <=> L-Glutamyl 5-phosphate + NADPH + H+ (R03313, EC 1.2.1.41). Catalysed by glutamate-5-semialdehyde dehydrogenase: proA (ACAN_0039).
